# Homologous recombination - Massilia varians
KEGG pathway mvar03440
Organism: Massilia varians (Prokaryotes > Bacteria > Betaproteobacteria > Massilia)
The steps and any description are KEGG's general ones. This genome's genes are matched to them by orthology.
Class: Genetic Information Processing > Replication and repair

Genes
  recJ (MasN3_24230): single-stranded-DNA-specific exonuclease [K07462; EC 3.1.-.-]
  ssb (MasN3_00430): single-stranded DNA-binding protein [K03111]
  recO (MasN3_33870): DNA repair protein RecO [K03584]
  recR (MasN3_18630): recombination protein RecR [K06187]
  recA (MasN3_47150): protein RecA [K03553]
  polA (MasN3_11200): DNA polymerase I [K02335; EC 2.7.7.7]
  ruvA (MasN3_10830): Holliday junction ATP-dependent DNA helicase RuvA [K03550]
  ruvB (MasN3_10840): Holliday junction ATP-dependent DNA helicase RuvB [K03551; EC 5.6.2.4]
  ruvC (MasN3_10820): crossover junction endodeoxyribonuclease RuvC [K01159; EC 3.1.21.10]
  recG (MasN3_49040): ATP-dependent DNA helicase RecG [K03655; EC 5.6.2.4]
  recB (MasN3_32500): RecBCD enzyme subunit RecB [K03582; EC 3.1.11.5]
  recC (MasN3_32510): RecBCD enzyme subunit RecC [K03583; EC 3.1.11.5]
  recD (MasN3_32490): RecBCD enzyme subunit RecD [K03581; EC 3.1.11.5]
  dnaE (MasN3_43710): DNA-directed DNA polymerase [K02337; EC 2.7.7.7]
  dnaN (MasN3_00020): DNA polymerase III subunit beta [K02338; EC 2.7.7.7]
  MasN3_18610: hypothetical protein [K02343; EC 2.7.7.7]
  holA (MasN3_48300): DNA polymerase III subunit delta [K02340; EC 2.7.7.7]
  holB (MasN3_25520): DNA polymerase III subunit delta' [K02341; EC 2.7.7.7]
  dnaQ (MasN3_24710): DNA polymerase III subunit epsilon [K02342; EC 2.7.7.7]
  MasN3_24910: DNA polymerase III subunit epsilon [K02342; EC 2.7.7.7]
  MasN3_42490: DNA polymerase III subunit chi [K02339; EC 2.7.7.7]
  priA (MasN3_00770): primosomal protein N' [K04066; EC 5.6.2.4]
  priB (MasN3_38520): primosomal replication protein N [K02686]
